Terpenoid biosynthesis in Dothidotthia symphoricarpi CBS 119687

Class: Secondary metabolite biosynthesis. Proteins placed by automatic annotation (unreviewed entries).

Member: 4-hydroxybenzoate polyprenyltransferase (EC 2.5.1.39). Genes: P153DRAFT_368501 (A0A6A6A5S0)
  an all-trans-polyprenyl diphosphate + 4-hydroxybenzoate = a 4-hydroxy-3-(all-trans-polyprenyl)benzoate + diphosphate [RHEA:44504]
